MC5R: predicted functional interactions
Reactome functional interaction network. Organism: Homo sapiens.

- MC5R has a predicted functional interaction (classifier score) with MC2R (0.89), MTNR1A (0.89).